One subsystem of EMBL GEMs Enterococcus aquimarinus DSM 17690, a genome-scale metabolic model of Enterococcus aquimarinus DSM 17690: 7 reactions and 8 genes.
The model file names no subsystems; reactions are grouped by the subsystem or pathway that their identifiers have in BiGG, VMH, KEGG or MetaCyc, so a group may be only a fragment of its pathway.

1. Glycerate kinase, EC 2.7.1.31
   ATP + (R)-Glycerate -> D-Glycerate 2-phosphate + ADP + H+  (cytosol)
   Genes: WP_071875078.1

2. Phosphoglycerate dehydrogenase, EC 1.1.1.95
   3-Phospho-D-glycerate + NAD+ -> 3-Phosphohydroxypyruvate + H+ + NADH  (cytosol)
   Genes: WP_071875539.1 or WP_071875746.1

3. Phosphoserine transaminase, EC 2.6.1.52
   3-Phosphohydroxypyruvate + L-Glutamate -> 2-Oxoglutarate + O-Phospho-L-serine  (cytosol)
   Genes: WP_071875745.1

4. Phosphoserine phosphatase (L-serine), EC 3.1.3.3
   H2O + O-Phospho-L-serine -> Phosphate + L-Serine  (cytosol)
   Genes: WP_071875492.1

5. Glycine hydroxymethyltransferase, reversible, EC 2.1.2.1
   L-Serine + 5,6,7,8-Tetrahydrofolate <-> Glycine + H2O + 5,10-Methylenetetrahydrofolate  (cytosol)
   Genes: WP_071875391.1

6. Glycine C-acetyltransferase, EC 2.3.1.37
   Acetyl-CoA + Glycine <-> L-2-Amino-3-oxobutanoate + CoA  (cytosol)

7. L-serine deaminase, EC 4.3.1.19
   L-Serine -> Ammonium + Pyruvate  (cytosol)
   Genes: WP_071875707.1 and WP_071875708.1

Genes: WP_071875391.1, WP_071875078.1, WP_071875539.1, WP_071875746.1, WP_071875745.1, WP_071875492.1, WP_071875707.1, WP_071875708.1

Subsystem: Glycine and Serine Metabolism